Organism: Mus musculus
Source: Rat Genome Database disease ontology annotations
Evidence codes: ISO sequence orthology

Genes annotated directly (1):
- Adcy5 (adenylate cyclase 5): ISO from OMIM; ISO from ClinVar PMID:25741868

Disease: NEURODEVELOPMENTAL DISORDER WITH HYPERKINETIC MOVEMENTS AND DYSKINESIA
This disease is an autosomal recessive complex neurologic disorder characterized by severe global developmental delay with axial hypotonia, impaired intellectual development, poor overall growth, and abnormal involuntary hyperkinetic movements, including dystonia, myoclonus, spasticity, and orofacial dyskinesia.
Identifier: DOID:9000100
Synonyms: NEDHYD
Parent terms: is a Hyperkinesis; is a Neurodevelopmental Disorders
